Cholesterol metabolism in Acromyrmex charruanus

Class: Steroid metabolism. Proteins placed by automatic annotation (unreviewed entries).

Member: adrenodoxin-NADP(+) reductase (EC 1.18.1.6). Genes: Dare (G6Z76_0000146, A0A836FGP9)
  2 reduced [adrenodoxin] + NADP(+) + H(+) = 2 oxidized [adrenodoxin] + NADPH [RHEA:42312]
